Carbohydrate-active enzymes of one genome, by CAZy family (locus or protein name [GenBank protein]).
Glycoside Hydrolases (GH) in 60 proteins; GlycosylTransferases (GT) in 26 proteins; Carbohydrate Esterases (CE) in 2 proteins; Carbohydrate-Binding Modules (CBM) in 12 proteins

GH2 (3): J7M37_08900 [QTL81517.1]; J7M37_09185 [QTL82609.1]; J7M37_08890 [QTL81516.1]
GH3 (5): J7M37_07405 [QTL81268.1]; J7M37_09285 [QTL81572.1]; J7M37_09360 [QTL81581.1]; J7M37_07450 [QTL81275.1]; J7M37_03570 [QTL82214.1]
GH5 (2): J7M37_07460 [QTL81277.1]; J7M37_07470 [QTL81279.1]
GH8 (1): J7M37_01625 [QTL81875.1]
GH13 (7): J7M37_09005 [QTL82606.1]; J7M37_01370 [QTL81832.1]; J7M37_09110 [QTL81546.1]; J7M37_09050 [QTL81539.1]; J7M37_00335 [QTL81652.1]; J7M37_00325 [QTL81650.1]; J7M37_08340 [QTL81425.1]
GH13+CBM41+CBM41+CBM48+GH13 (1): J7M37_04010 (PulA) [QTL82291.1]
GH18+CBM5 (1): J7M37_08830 [QTL82600.1]
GH20 (1): J7M37_08855 [QTL81509.1]
GH25 (1): J7M37_08660 [QTL81480.1]
GH25+CBM50+CBM50 (1): J7M37_04545 [QTL82382.1]
GH26 (1): J7M37_08925 (fragment) [QTL81521.1]
GH27 (1): J7M37_08755 (fragment) [QTL82598.1]
GH30 (1): J7M37_07490 [QTL81283.1]
GH31 (2): J7M37_07875 [QTL81348.1]; J7M37_07920 [QTL81357.1]
GH32 (1): J7M37_07195 [QTL81234.1]
GH36 (2): J7M37_09135 [QTL81551.1]; J7M37_08765 [QTL81494.1]
GH42 (3): J7M37_02555 [QTL82041.1]; J7M37_08140 [QTL81390.1]; J7M37_07505 [QTL81286.1]
GH43 (6): J7M37_00770 [QTL81727.1]; J7M37_00765 [QTL82459.1]; J7M37_02310 [QTL81994.1]; J7M37_00775 [QTL81728.1]; J7M37_00785 [QTL81730.1]; J7M37_00635 (fragment) [QTL82454.1]
GH43+CBM91 (4): J7M37_02335 [QTL81999.1]; J7M37_07465 [QTL81278.1]; J7M37_01615 [QTL81873.1]; J7M37_01630 [QTL81876.1]
GH51 (3): J7M37_02560 [QTL82042.1]; J7M37_07475 [QTL81280.1]; J7M37_08750 [QTL81492.1]
GH77 (2): J7M37_01670 (MalQ) [QTL81883.1]; J7M37_09010 (MalQ) [QTL81531.1]
GH78 (1): J7M37_07425 [QTL81272.1]
GH120 (1): J7M37_01620 [QTL81874.1]
GH121 (1): J7M37_00630 [QTL81705.1]
GH125 (1): J7M37_06865 [QTL81178.1]
GH127 (1): J7M37_00625 [QTL81704.1]
GH146 (1): J7M37_00805 [QTL81734.1]
GH172 (1): J7M37_08800 [QTL82599.1]
GHnc (1): J7M37_07855 [QTL81344.1]
GT2 (11): J7M37_08035 [QTL81373.1]; J7M37_08000 [QTL81368.1]; J7M37_02210 [QTL81976.1]; J7M37_08585 [QTL81468.1]; J7M37_06090 [QTL81049.1]; J7M37_08825 [QTL81505.1]; J7M37_00550 [QTL81691.1]; J7M37_08025 [QTL81371.1]; J7M37_02220 [QTL81978.1]; J7M37_08650 [QTL81478.1]; J7M37_08630 [QTL81475.1]
GT4 (5): J7M37_08020 [QTL81370.1]; J7M37_02875 [QTL82093.1]; J7M37_02175 (PelF) [QTL81969.1]; J7M37_04255 (GlgA) [QTL82333.1]; J7M37_08015 [QTL82584.1]
GT14 (1): J7M37_08050 [QTL81376.1]
GT28 (1): J7M37_06890 [QTL81182.1]
GT35 (1): J7M37_00115 [QTL81618.1]
GT51 (2): J7M37_07795 [QTL81333.1]; J7M37_00810 [QTL81735.1]
GT111 (1): J7M37_08010 [QTL82583.1]
GT119 (2): J7M37_06895 [QTL81183.1]; J7M37_00170 [QTL81628.1]
GTnc (2): J7M37_03680 [QTL82234.1]; J7M37_08030 [QTL81372.1]
CE9 (1): J7M37_08845 [QTL82601.1]
CE20 (1): J7M37_02340 [QTL82000.1]
CBM48+GH13 (3): J7M37_03870 (GlgX) [QTL82268.1]; J7M37_03715 (GlgB) [QTL82239.1]; J7M37_01685 (GlgX) [QTL81886.1]
CBM50 (1): J7M37_06955 [QTL82567.1]

Together, these records describe Bifidobacterium pseudocatenulatum N2.